KBase model GCF_000789255.1: Reactions with no subsystem
Organism: Geoglobus acetivorans
150 reactions and 78 genes.

reaction | equation | compartment | EC | gene rule | PMID
FACOAL160(ISO) | ATP + CoA + fa6 -> PPi + AMP + fa6coa | cytosol | 6.2.1.3 | GACE_RS01885 and GACE_RS03215 and GACE_RS07380 and GACE_RS07390 and GACE_RS10695 and GACE_RS06090 and GACE_RS02815 and GACE_RS03865 | -
DNA replication | -> DNA replication | cytosol | - | GACE_RS07675 and dnaG and GACE_RS08280 and smc and gyrB and GACE_RS07270 and gyrA | -
GramNegativeBiomass auto biomass | 35.5403 H2O + 40.1102 ATP + 0.00309647 NAD + 0.00309647 NADP + 0.00309647 CoA + 0.00309647 FAD + 0.00309647 Pyridoxal phosphate + 0.00309647 S-Adenosyl-L-methionine + 0.219088 L-Glutamate + 0.00309647 Heme + 0.00309647 Mn2+ + 0.50987 Glycine + 0.00309647 Zn2+ + 0.427934 L-Alanine + 0.135407 GTP + 0.285438 L-Lysine + 0.200831 L-Aspartate + 0.00309647 GSH + 0.00309647 Sulfate + 0.246697 L-Arginine + 0.0841036 CTP + 0.219088 L-Glutamine + 0.179456 L-Serine + 0.00309647 TPP + 0.00309647 Cu2+ + 0.127801 L-Methionine + 0.0908319 UTP + 0.00309647 Ca2+ + 0.0472019 L-Tryptophan + 0.154519 L-Phenylalanine + 0.120677 L-Tyrosine + 0.0761465 L-Cysteine + 0.00309647 Tetrahydrofolate + 0.00309647 Cl- + 0.375389 L-Leucine + 0.0170466 dATP + 0.00309647 Putrescine + 0.0792636 L-Histidine + 0.184355 L-Proline + 0.200831 L-Asparagine + 0.00309647 Co2+ + 0.352233 L-Valine + 0.211073 L-Threonine + 0.00309647 Calomide + 0.00309647 10-Formyltetrahydrofolate + 0.00309647 K+ + 0.00309647 Riboflavin + 0.0149958 dGTP + 0.00309647 Mg + 0.00309647 Spermidine + 0.241799 L-Isoleucine + 0.00309647 5-Methyltetrahydrofolate + 0.0149958 dCTP + 0.0170466 TTP + 0.00309647 Siroheme + 0.0250106 Bactoprenyl diphosphate + 0.00309647 Fe2+ + 0.00309647 fe3 + 0.00309647 ACP + 0.00309647 2-Demethylmenaquinone 8 + 0.0250106 core oligosaccharide lipid A + 0.00309647 Menaquinone 8 + 0.010648 phosphatidylethanolamine dioctadecanoyl + 0.010648 Phosphatidylglycerol dioctadecanoyl + 0.00309647 Ubiquinone-8 + 0.0250106 Peptidoglycan polymer (n subunits) + 0.010648 Diisoheptadecanoylphosphatidylethanolamine + 0.010648 Dianteisoheptadecanoylphosphatidylethanolamine + 0.010648 Diisoheptadecanoylphosphatidylglycerol + 0.010648 Dianteisoheptadecanoylphosphatidylglycerol + 0.010648 Stearoylcardiolipin (B. subtilis) + 0.010648 Isoheptadecanoylcardiolipin (B. subtilis) + 0.010648 Anteisoheptadecanoylcardiolipin (B. subtilis) + Protein biosynthesis + DNA replication + RNA transcription -> 40 ADP + 39.9969 Phosphate + 0.484603 PPi + 40 H+ + 0.00309647 Dimethylbenzimidazole + 0.00309647 Cobinamide + Biomass + 0.00309647 apo-ACP + 0.0250106 Peptidoglycan polymer (n-1 subunits) | cytosol | - | - | -
Peptidoglycan subunit synthesis | Undecaprenyl-diphospho-N-acetylmuramoyl--N-acetylglucosamine-L-ala-D-glu-meso-2-6-diaminopimeloyl-D-ala-D-ala + Peptidoglycan polymer (n-1 subunits) -> Bactoprenyl diphosphate + Peptidoglycan polymer (n subunits) | cytosol | - | - | -
aminopeptidase | H2O + gly-asp-L <-> Glycine + L-Aspartate | cytosol | 3.4.13.18 | map or GACE_RS08715 | -
Gly-Phe aminopeptidase | H2O + Gly-Phe <-> Glycine + L-Phenylalanine | cytosol | 3.4.11.2 | map or GACE_RS08715 | -
aminopeptidase | H2O + L-alanylglycine <-> Glycine + L-Alanine | cytosol | 3.4.13.18 | map or GACE_RS08715 | -
Gly-Try aminopeptidase | H2O + Gly-Tyr <-> Glycine + L-Tyrosine | cytosol | 3.4.11.2 | map or GACE_RS08715 | -
aminopeptidase | H2O + Gly-Gln <-> Glycine + L-Glutamine | cytosol | 3.4.13.18 | map or GACE_RS08715 | -
Gly-Cys aminopeptidase | H2O + Gly-Cys <-> Glycine + L-Cysteine | cytosol | 3.4.11.2 | map or GACE_RS08715 | -
methionyl aminopeptidase | H2O + gly-glu-L <-> L-Glutamate + Glycine | cytosol | - | map or GACE_RS08715 | -
methionyl aminopeptidase | H2O + ala-L-glu-L <-> L-Glutamate + L-Alanine | cytosol | - | map or GACE_RS08715 | -
4-Hydroxy-L-glutamate:2-oxoglutarate aminotransferase | 2-Oxoglutarate + 4-Hydroxy-L-glutamate <-> L-Glutamate + 4-Hydroxy-2-oxoglutarate | cytosol | 2.6.1.23 | GACE_RS09830 and GACE_RS07350 and GACE_RS07135 | -
methionyl aminopeptidase | H2O + ala-L-Thr-L <-> L-Alanine + L-Threonine | cytosol | - | map or GACE_RS08715 | -
aminopeptidase | H2O + Ala-Gln <-> L-Alanine + L-Glutamine | cytosol | 3.4.13.18 | map or GACE_RS08715 | -
aminopeptidase | H2O + ala-L-asp-L <-> L-Alanine + L-Aspartate | cytosol | 3.4.13.18 | map or GACE_RS08715 | -
aminopeptidase | H2O + Ala-His <-> L-Alanine + L-Histidine | cytosol | 3.4.13.18 | map or GACE_RS08715 | -
methionyl aminopeptidase | H2O + H+ + met-L-ala-L <-> L-Alanine + L-Methionine | cytosol | - | map or GACE_RS08715 | -
aminopeptidase | H2O + Gly-Met <-> Glycine + L-Methionine | cytosol | 3.4.13.18 | map or GACE_RS08715 | -
Gly-Leu aminopeptidase | H2O + Gly-Leu <-> Glycine + L-Leucine | cytosol | 3.4.11.2 | map or GACE_RS08715 | -
methionyl aminopeptidase | H2O + gly-asn-L <-> Glycine + L-Asparagine | cytosol | - | map or GACE_RS08715 | -
Aspartate oxidase | FAD + L-Aspartate -> FADH2 + Iminoaspartate | cytosol | - | - | -
isohexadecanoyl-phosphatidate cytidylyltransferase | CTP + 1,2-diisohexadecanoyl-sn-glycerol 3-phosphate <-> PPi + H+ + CDP-1,2-diisohexadecanoylglycerol | cytosol | 2.7.7.41 | GACE_RS07805 | -
isohexadecanoyl-CDPdiacylglycerol:sn-glycerol-3-phosphate 3-phosphatidyltransferase | Glycerol-3-phosphate + CDP-1,2-diisohexadecanoylglycerol <-> CMP + Diisohexadecanoylphosphatidylglycerophosphate | cytosol | 2.7.8.5 | GACE_RS09370 | -
8-methyl-3-oxo-nonanoyl-ACP:NADP+ oxidoreductase | NADPH + H+ + 8-methyl-3-oxo-nonanoyl-ACP <-> NADP + 8-methyl-3-hydroxy-nonanoyl-ACP | cytosol | 1.1.1.0 | GACE_RS03830 | -
NAD kinase (dTTP) | NAD + TTP <-> NADP + H+ + dTDP | cytosol | 2.7.1.23 | GACE_RS06980 | -
methionyl aminopeptidase | H2O + gly-pro-L -> Glycine + L-Proline | cytosol | - | map or GACE_RS08715 | -
(S)-2-methylbutanoyl-CoA:oxygen 2,3-oxidoreductase | O2 + 2 2-Methylbutyryl-CoA <-> 2 H2O + 2 Tiglyl-CoA | cytosol | 1.3.99.2 | GACE_RS08315 and GACE_RS10370 and GACE_RS00650 and GACE_RS03580 and GACE_RS06420 and GACE_RS02330 and GACE_RS10640 | -
FACOAL150(anteiso) | ATP + CoA + fa4 -> PPi + AMP + fa4coa | cytosol | 6.2.1.3 | GACE_RS01885 and GACE_RS03215 and GACE_RS07390 and GACE_RS07380 and GACE_RS10695 and GACE_RS06090 and GACE_RS02815 and GACE_RS03865 | -
3-Hydroxyoctodecanoyl-ACP:NADP+ oxidoreductase | NADPH + H+ + 3-Oxooctodecanoyl-ACP <-> NADP + 3-Hydroxyoctodecanoyl-ACP | cytosol | 1.1.1.0 | GACE_RS03830 | -
isotetradecanoyl-phosphatidate cytidylyltransferase | CTP + 1,2-diisotetradecanoyl-sn-glycerol 3-phosphate <-> PPi + H+ + CDP-1,2-diisotetradecanoylglycerol | cytosol | 2.7.7.41 | GACE_RS07805 | -
isotetradecanoyl-CDPdiacylglycerol:sn-glycerol-3-phosphate 3-phosphatidyltransferase | Glycerol-3-phosphate + CDP-1,2-diisotetradecanoylglycerol <-> CMP + Diisotetradecanoylphosphatidylglycerophosphate | cytosol | 2.7.8.5 | GACE_RS09370 | -
pyruvate ferredoxin oxidoreductase | CO2 + Acetyl-CoA + H+ + Reducedferredoxin <-> CoA + Pyruvate + Oxidizedferredoxin | cytosol | 1.2.7.1 | (GACE_RS10550 and GACE_RS06955) or (GACE_RS03435 and GACE_RS06970 and GACE_RS10560) or (GACE_RS06965 and GACE_RS03440 and porA) | -
2-Acetolactate pyruvate-lyase (carboxylating) | TPP + ALCTT <-> Pyruvate + 2-Hydroxyethyl-ThPP | cytosol | 2.2.1.6 | GACE_RS06225 and GACE_RS02210 and GACE_RS09265 and ilvN | -
D-alanine:oxygen oxidoreductase (deaminating) | NH3 + Pyruvate + H2O2 -> H2O + O2 + D-Alanine | cytosol | 1.4.3.19, 1.4.3.3 | - | -
(S)-2-Aceto-2-hydroxybutanoate pyruvate-lyase (carboxylating) | 2-Oxobutyrate + 2-Hydroxyethyl-ThPP <-> TPP + 2-Aceto-2-hydroxybutanoate | cytosol | 2.2.1.6 | GACE_RS06225 and GACE_RS02210 and GACE_RS09265 and ilvN | -
NCAIR synthetase and NCAIR mutase | ATP + H2CO3 + AIR -> ADP + Phosphate + H+ + 5'-Phosphoribosyl-4-carboxy-5-aminoimidazole | cytosol | - | GACE_RS02780 | -
4-methyl-3-oxo-pentanoyl-ACP:NADP+ oxidoreductase | NADPH + H+ + 4-methyl-3-oxo-pentanoyl-ACP <-> NADP + 4-methyl-3-hydroxy-pentanoyl-ACP | cytosol | 1.1.1.0 | GACE_RS03830 | -
10-methyl-3-oxo-undecanoyl-ACP:NADP+ oxidoreductase | NADPH + H+ + 10-methyl-3-oxo-undecanoyl-ACP <-> NADP + 10-methyl-3-hydroxy-undecanoyl-ACP | cytosol | 1.1.1.0 | GACE_RS03830 | -
4-amino-5-hydroxymethyl-2-methylpyrimidine synthetase | H2O + AIR <-> 0.5 O2 + Phosphate + H+ + Glycolaldehyde + Toxopyrimidine | cytosol | - | thiC | -
Ethanolamine:oxygen oxidoreductase (deaminating) | NH3 + H2O2 + Glycolaldehyde -> H2O + O2 + Aminoethanol | cytosol | 1.4.3.8 | - | -
Acetyl-CoA:carbon-dioxide ligase (ADP-forming) | Acetyl-CoA + Carboxybiotin-carboxyl-carrier protein -> Malonyl-CoA + Holo-[carboxylase] | cytosol | 6.4.1.2 | GACE_RS03705 | -
isohexadecanoyl-phosphatidylserine decarboxylase | 2 H+ + Diisohexadecanoylphosphatidylserine <-> CO2 + Diisohexadecanoylphosphatidylethanolamine | cytosol | 4.1.1.65 | GACE_RS04670 | -
aminopeptidase | H2O + Ala-Leu -> L-Alanine + L-Leucine | cytosol | 3.4.13.18 | map or GACE_RS08715 | -
FACOAL170(anteiso) | ATP + CoA + fa12 -> PPi + AMP + fa12coa | cytosol | 6.2.1.3 | GACE_RS01885 and GACE_RS03215 and GACE_RS07390 and GACE_RS07380 and GACE_RS10695 and GACE_RS06090 and GACE_RS02815 and GACE_RS03865 | -
anteisoheptadecanoyl-glycerol-3-phosphate O-acyltransferase | Glycerol-3-phosphate + fa12coa -> CoA + 1-anteisoheptadecanoyl-sn-glycerol 3-phosphate | cytosol | 2.3.1.15 | - | -
anteisoheptadecanoyl-1-acylglycerol-3-phosphate O-acyltransferase | fa12coa + 1-anteisoheptadecanoyl-sn-glycerol 3-phosphate -> CoA + H+ + 1,2-dianteisoheptadecanoyl-sn-glycerol 3-phosphate | cytosol | 2.3.1.51 | - | -
anteisoheptadecanoyl-phosphatidate cytidylyltransferase | CTP + 1,2-dianteisoheptadecanoyl-sn-glycerol 3-phosphate <-> PPi + H+ + CDP-1,2-dianteisoheptadecanoylglycerol | cytosol | 2.7.7.41 | GACE_RS07805 | -
anteisoheptadecanoyl-CDPdiacylglycerol:sn-glycerol-3-phosphate 3-phosphatidyltransferase | Glycerol-3-phosphate + CDP-1,2-dianteisoheptadecanoylglycerol <-> CMP + Dianteisoheptadecanoylphosphatidylglycerophosphate | cytosol | 2.7.8.5 | GACE_RS09370 | -
anteisoheptadecanoyl-Phosphatidylglycerophosphate phosphohydrolase | H2O + Dianteisoheptadecanoylphosphatidylglycerophosphate -> Phosphate + H+ + Dianteisoheptadecanoylphosphatidylglycerol | cytosol | 3.1.3.27 | - | -
anteisoheptadecanoyl-cardiolipin synthase | 2 Dianteisoheptadecanoylphosphatidylglycerol -> Glycerol + Anteisoheptadecanoylcardiolipin (B. subtilis) | cytosol | - | - | -
anteisoheptadecanoyl-CDPdiacylglycerol-serine O-phosphatidyltransferase | L-Serine + CDP-1,2-dianteisoheptadecanoylglycerol -> CMP + 2 H+ + Dianteisoheptadecanoylphosphatidylserine | cytosol | 2.7.8.8 | - | -
anteisoheptadecanoyl-phosphatidylserine decarboxylase | 2 H+ + Dianteisoheptadecanoylphosphatidylserine <-> CO2 + Dianteisoheptadecanoylphosphatidylethanolamine | cytosol | 4.1.1.65 | GACE_RS04670 | -
Protein biosynthesis | -> Protein biosynthesis | cytosol | - | alaS and rpmC and GACE_RS05735 and GACE_RS05820 and ileS and pheS and GACE_RS06545 and argS and gatB and aspS and gatC and GACE_RS08395 and metG and cysS and leuS and pheT and gatA and hisS and GACE_RS08610 and serS | -
14-methyl-3-oxo-pentadecanoyl-ACP:NADP+ oxidoreductase | NADPH + H+ + 14-methyl-3-oxo-pentadecanoyl-ACP <-> NADP + 14-methyl-3-hydroxy-pentadecanoyl-ACP | cytosol | 1.1.1.0 | GACE_RS03830 | -
anteisopentadecanoyl-phosphatidylserine decarboxylase | 2 H+ + Dianteisopentadecanoylphosphatidylserine <-> CO2 + Dianteisopentadecanoylphosphatidylethanolamine | cytosol | 4.1.1.65 | GACE_RS04670 | -
anteisopentadecanoyl-phosphatidate cytidylyltransferase | CTP + 1,2-dianteisopentadecanoyl-sn-glycerol 3-phosphate <-> PPi + H+ + CDP-1,2-dianteisopentadecanoylglycerol | cytosol | 2.7.7.41 | GACE_RS07805 | -
anteisopentadecanoyl-CDPdiacylglycerol:sn-glycerol-3-phosphate 3-phosphatidyltransferase | Glycerol-3-phosphate + CDP-1,2-dianteisopentadecanoylglycerol <-> CMP + Dianteisopentadecanoylphosphatidylglycerophosphate | cytosol | 2.7.8.5 | GACE_RS09370 | -
isopentadecanoyl-phosphatidylserine decarboxylase | 2 H+ + Diisopentadecanoylphosphatidylserine <-> CO2 + Diisopentadecanoylphosphatidylethanolamine | cytosol | 4.1.1.65 | GACE_RS04670 | -
2-Acetolactate methylmutase | ALCTT <-> 2-Oxo-3-hydroxyisovalerate | cytosol | 5.4.99.3 | ilvC | -
rxn04132 | H2O + 5-Hydroxyisourate -> CO2 + H+ + (R)-Allantoin | cytosol | - | - | -
isotetradecanoyl-phosphatidylserine decarboxylase | 2 H+ + Diisotetradecanoylphosphatidylserine <-> CO2 + Diisotetradecanoylphosphatidylethanolamine | cytosol | 4.1.1.65 | GACE_RS04670 | -
FACOAL140(ISO) | ATP + CoA + fa1 -> PPi + AMP + fa1coa | cytosol | 6.2.1.3 | GACE_RS01885 and GACE_RS03215 and GACE_RS07380 and GACE_RS07390 and GACE_RS10695 and GACE_RS06090 and GACE_RS02815 and GACE_RS03865 | -
malonate carboxy-lyase (biotin-independent/biotin-dependent) | H+ + Malonate -> CO2 + Acetate | cytosol | 4.1.1.88, 4.1.1.89 | GACE_RS00325 | -
FACOAL170(ISO) | ATP + CoA + fa11 -> PPi + AMP + fa11coa | cytosol | 6.2.1.3 | GACE_RS01885 and GACE_RS03215 and GACE_RS07380 and GACE_RS07390 and GACE_RS10695 and GACE_RS06090 and GACE_RS02815 and GACE_RS03865 | -
isoheptadecanoyl-glycerol-3-phosphate O-acyltransferase | Glycerol-3-phosphate + fa11coa -> CoA + 1-isoheptadecanoyl-sn-glycerol 3-phosphate | cytosol | 2.3.1.15 | - | -
isoheptadecanoyl-1-acylglycerol-3-phosphate O-acyltransferase | fa11coa + 1-isoheptadecanoyl-sn-glycerol 3-phosphate -> CoA + H+ + 1,2-diisoheptadecanoyl-sn-glycerol 3-phosphate | cytosol | 2.3.1.51 | - | -
isoheptadecanoyl-phosphatidate cytidylyltransferase | CTP + 1,2-diisoheptadecanoyl-sn-glycerol 3-phosphate <-> PPi + H+ + CDP-1,2-diisoheptadecanoylglycerol | cytosol | 2.7.7.41 | GACE_RS07805 | -
isoheptadecanoyl-CDPdiacylglycerol:sn-glycerol-3-phosphate 3-phosphatidyltransferase | Glycerol-3-phosphate + CDP-1,2-diisoheptadecanoylglycerol <-> CMP + Diisoheptadecanoylphosphatidylglycerophosphate | cytosol | 2.7.8.5 | GACE_RS09370 | -
isoheptadecanoyl-Phosphatidylglycerophosphate phosphohydrolase | H2O + Diisoheptadecanoylphosphatidylglycerophosphate -> Phosphate + H+ + Diisoheptadecanoylphosphatidylglycerol | cytosol | 3.1.3.27 | - | -
isoheptadecanoyl-cardiolipin synthase | 2 Diisoheptadecanoylphosphatidylglycerol -> Glycerol + Isoheptadecanoylcardiolipin (B. subtilis) | cytosol | - | - | -
isoheptadecanoyl-CDPdiacylglycerol-serine O-phosphatidyltransferase | L-Serine + CDP-1,2-diisoheptadecanoylglycerol -> CMP + 2 H+ + Diisoheptadecanoylphosphatidylserine | cytosol | 2.7.8.8 | - | -
isoheptadecanoyl-phosphatidylserine decarboxylase | 2 H+ + Diisoheptadecanoylphosphatidylserine <-> CO2 + Diisoheptadecanoylphosphatidylethanolamine | cytosol | 4.1.1.65 | GACE_RS04670 | -
D-glucose-6-phosphate aldose-ketose-isomerase | D-glucose-6-phosphate <-> D-fructose-6-phosphate | cytosol | 5.3.1.9 | GACE_RS01800 | -
FACOAL150(ISO) | ATP + CoA + fa3 -> PPi + AMP + fa3coa | cytosol | 6.2.1.3 | GACE_RS01885 and GACE_RS03215 and GACE_RS07380 and GACE_RS07390 and GACE_RS10695 and GACE_RS06090 and GACE_RS02815 and GACE_RS03865 | -
isopentadecanoyl-phosphatidate cytidylyltransferase | CTP + 1,2-diisopentadecanoyl-sn-glycerol 3-phosphate <-> PPi + H+ + CDP-1,2-diisopentadecanoylglycerol | cytosol | 2.7.7.41 | GACE_RS07805 | -
isopentadecanoyl-CDPdiacylglycerol:sn-glycerol-3-phosphate 3-phosphatidyltransferase | Glycerol-3-phosphate + CDP-1,2-diisopentadecanoylglycerol <-> CMP + Diisopentadecanoylphosphatidylglycerophosphate | cytosol | 2.7.8.5 | GACE_RS09370 | -
Dihydrolipoamide:NAD+ oxidoreductase | NAD + Dihydrolipoamide <-> NADH + H+ + Lipoamide | cytosol | 1.8.1.4 | GACE_RS01890 | -
Formylmethanofuran:(NAD) oxidoreductase | H2O + NAD + Formylmethanofuran -> NADH + CO2 + Methanofuran | cytosol | 1.2.99.5 | GACE_RS02310 and GACE_RS02305 and GACE_RS02300 and GACE_RS02295 and GACE_RS01790 | -
6-methyl-3-oxo-heptanoyl-ACP:NADP+ oxidoreductase | NADPH + H+ + 6-methyl-3-oxo-heptanoyl-ACP <-> NADP + 6-methyl-3-hydroxy-heptanoyl-ACP | cytosol | 1.1.1.0 | GACE_RS03830 | -
rxn04133 | H2O + 5-Hydroxyisourate -> CO2 + H+ + Allantoin | cytosol | - | - | -
hydrogen peroxide reductase (thioredoxin) | H2O2 + trdrd -> 2 H2O + trdox | cytosol | 1.11.1.- | trxA and trxA | -
2-Methylpropanoyl-CoA:oxygen 2,3-oxidoreductase | O2 + 2 Isobutyryl-CoA -> 2 H2O + 2 Methacrylyl-CoA | cytosol | 1.3.99.2 | GACE_RS10370 and GACE_RS08315 and GACE_RS00650 and GACE_RS03580 and GACE_RS06420 and GACE_RS02330 and GACE_RS10640 | -
12-methyl-3-oxo-tridecanoyl-ACP:NADP+ oxidoreductase | NADPH + H+ + 12-methyl-3-oxo-tridecanoyl-ACP <-> NADP + 12-methyl-3-hydroxy-tridecanoyl-ACP | cytosol | 1.1.1.0 | GACE_RS03830 | -
stearoyl-cardiolipin synthase | 2 Phosphatidylglycerol dioctadecanoyl -> Glycerol + Stearoylcardiolipin (B. subtilis) | cytosol | - | - | -
2-octaprenyl-6-methoxyphenol hydroxylase | O2 + 2-Octaprenyl-6-methoxyphenol -> H2O + 2-Octaprenyl-6-methoxy-1,4-benzoquinone | cytosol | - | - | -
S-Adenosyl-L-methionine hydrolase | H+ + 5-Methylthioadenosine + L-Homoserine -> H2O + S-Adenosyl-L-methionine | cytosol | 3.3.1.2 | - | -
Methyltransferase | S-Adenosyl-L-methionine + Tetrahydropteroyltri-L-glutamate -> S-Adenosyl-homocysteine + H+ + 5-Methyltetrahydropteroyltri-L-glutamate | cytosol | 2.1.1.- | GACE_RS05065 | -
rxn12060 | 2 S-Adenosyl-homocysteine + 2 H+ + Theophylline -> 2 S-Adenosyl-L-methionine + XAN | cytosol | - | - | -
rxn12008 | Isopentenyldiphosphate + all-trans-Heptaprenyl diphosphate -> PPi + H+ + Farnesylfarnesylgeraniol | cytosol | 2.5.1.- | - | -
stearoyl-1-acylglycerol-3-phosphate O-acyltransferase | H+ + strcoa + 1-octadecanoyl-sn-glycerol 3-phosphate -> CoA + 1,2-dioctadecanoyl-sn-glycerol 3-phosphate | cytosol | 2.3.1.51 | - | -
4-hydroxy-benzyl-alcohol dehydrogenase | NAD + 4-Hydroxy-benzylalcohol -> NADH + H+ + p-Hydroxybenzaldehyde | cytosol | - | - | -
2-octaprenylphenol hydroxylase | O2 + 2 2-Octaprenylphenol -> 2 2-Octaprenyl-6-hydroxyphenol | cytosol | - | - | -
(3R)-3-Hydroxypalmitoyl-[acyl-carrier-protein] hydro-lyase | H2O + Tetradecenoyl-ACP -> HMA | cytosol | - | - | -
menaquinone biosynthesis protein-related | 2-Oxoglutarate + H+ + Isochorismate -> CO2 + Pyruvate + SHCHC | cytosol | 2.5.1.64, 4.1.1.71, 4.1.3.- | - | -
2-dehydropantoate formaldehyde-lyase (3-methyl-2-oxobutanoate-forming) | Formaldehyde + 3-Methyl-2-oxobutanoate -> 2-Dehydropantoate | cytosol | 2.1.2.11, 4.1.2.12 | - | -
Adenosine 3',5'-bisphosphate 3'-phosphohydrolase | H2O + Adenosine 3-5-bisphosphate -> Phosphate + AMP | cytosol | 3.1.3.7 | - | -
13-methyl-3-oxo-tetra-decanoyl-ACP:NADP+ oxidoreductase | NADPH + H+ + 13-methyl-3-oxo-tetra-decanoyl-ACP <-> NADP + 13-methyl-3-hydroxy-tetra-decanoyl-ACP | cytosol | 1.1.1.0 | GACE_RS03830 | -
13-methyl-3-hydroxy-tetra-decanoyl-ACP hydro-lyase | 13-methyl-3-hydroxy-tetra-decanoyl-ACP -> H2O + 13-methyl-trans-tetra-dec-2-enoyl-ACP | cytosol | 4.2.1.0 | - | -
13-methyl-trans-tetra-dec-2-enoyl-ACP:NAD+ oxidoreductase (A-specific) | NADH + H+ + 13-methyl-trans-tetra-dec-2-enoyl-ACP -> NAD + 13-methyl-tetra-decanoyl-ACP | cytosol | 1.3.1.0 | - | -
13-methyl-tetra-decanoyl-ACP:malonyl-[acyl-carrier-protein] C-acyltransferase (decarboxylating) | Malonyl-acyl-carrierprotein- + 13-methyl-tetra-decanoyl-ACP -> CO2 + ACP + 15-methyl-3-oxo-hexa-decanoyl-ACP | cytosol | 2.3.1.0 | - | -
2-methylbutanoyl-CoA:[acyl-carrier-protein] transferase | 2-Methylbutyryl-CoA + ACP -> CoA + H+ + 2-methylbutyryl-ACP | cytosol | 2.3.1.0 | - | -
4-methyl-3-oxo-hexanoyl-ACP:malonyl-[acyl-carrier-protein] C-acyltransferase (decarboxylating) | Malonyl-acyl-carrierprotein- + 2-methylbutyryl-ACP -> CO2 + ACP + 4-methyl-3-oxo-hexanoyl-ACP | cytosol | 2.3.1.0 | - | -
3-methylbutanoyl-CoA:[acyl-carrier-protein] transferase | Isovaleryl-CoA + ACP -> CoA + H+ + isovaleryl-ACP | cytosol | 2.3.1.0 | - | -
3-methylbutanoyl-ACP:malonyl-[acyl-carrier-protein] C-acyltransferase (decarboxylating) | Malonyl-acyl-carrierprotein- + isovaleryl-ACP -> CO2 + ACP + 5-methyl-3-oxo-hexanoyl-ACP | cytosol | 2.3.1.0 | - | -
[Acyl-carrier-protein] acetyltransferase | Myristoyl-CoA + ACP -> CoA + Myristoyl-ACP | cytosol | - | - | -
5-methyl-3-oxo-hexanoyl-ACP:NADP+ oxidoreductase | NADPH + H+ + 5-methyl-3-oxo-hexanoyl-ACP <-> NADP + 5-methyl-3-hydroxy-hexanoyl-ACP | cytosol | 1.1.1.0 | GACE_RS03830 | -
5-methyl-3-hydroxy-hexanoyl-ACP hydro-lyase | 5-methyl-3-hydroxy-hexanoyl-ACP -> H2O + 5-methyl-trans-hex-2-enoyl-ACP | cytosol | 4.2.1.0 | - | -
5-methyl-trans-hex-2-enoyl-ACP:NAD+ oxidoreductase (A-specific) | NADH + H+ + 5-methyl-trans-hex-2-enoyl-ACP -> NAD + 5-methyl-hexanoyl-ACP | cytosol | 1.3.1.0 | - | -
5-methyl-hexanoyl-ACP:malonyl-[acyl-carrier-protein] C-acyltransferase (decarboxylating) | Malonyl-acyl-carrierprotein- + 5-methyl-hexanoyl-ACP -> CO2 + ACP + 7-methyl-3-oxo-octanoyl-ACP | cytosol | 2.3.1.0 | - | -
7-methyl-3-oxo-octanoyl-ACP:NADP+ oxidoreductase | NADPH + H+ + 7-methyl-3-oxo-octanoyl-ACP <-> NADP + 7-methyl-3-hydroxy-octanoyl-ACP | cytosol | 1.1.1.0 | GACE_RS03830 | -
7-methyl-3-hydroxy-octanoyl-ACP hydro-lyase | 7-methyl-3-hydroxy-octanoyl-ACP -> H2O + 7-methyl-trans-oct-2-enoyl-ACP | cytosol | 4.2.1.0 | - | -
7-methyl-trans-oct-2-enoyl-ACP:NAD+ oxidoreductase (A-specific) | NADH + H+ + 7-methyl-trans-oct-2-enoyl-ACP -> NAD + 7-methyl-octanoyl-ACP | cytosol | 1.3.1.0 | - | -
7-methyl-octanoyl-ACP:malonyl-[acyl-carrier-protein] C-acyltransferase (decarboxylating) | Malonyl-acyl-carrierprotein- + 7-methyl-octanoyl-ACP -> CO2 + ACP + 9-methyl-3-oxo-decanoyl-ACP | cytosol | 2.3.1.0 | - | -
9-methyl-3-oxo-decanoyl-ACP:NADP+ oxidoreductase | NADPH + H+ + 9-methyl-3-oxo-decanoyl-ACP <-> NADP + 9-methyl-3-hydroxy-decanoyl-ACP | cytosol | 1.1.1.0 | GACE_RS03830 | -
9-methyl-3-hydroxy-decanoyl-ACP hydro-lyase | 9-methyl-3-hydroxy-decanoyl-ACP -> H2O + 9-methyl-trans-dec-2-enoyl-ACP | cytosol | 4.2.1.0 | - | -
9-methyl-trans-dec-2-enoyl-ACP:NAD+ oxidoreductase (A-specific) | NADH + H+ + 9-methyl-trans-dec-2-enoyl-ACP -> NAD + 9-methyl-decanoyl-ACP | cytosol | 1.3.1.0 | - | -
9-methyl-decanoyl-ACP:malonyl-[acyl-carrier-protein] C-acyltransferase (decarboxylating) | Malonyl-acyl-carrierprotein- + 9-methyl-decanoyl-ACP -> CO2 + ACP + 11-methyl-3-oxo-dodecanoyl-ACP | cytosol | 2.3.1.0 | - | -
11-methyl-3-oxo-dodecanoyl-ACP:NADP+ oxidoreductase | NADPH + H+ + 11-methyl-3-oxo-dodecanoyl-ACP <-> NADP + 11-methyl-3-hydroxy-dodecanoyl-ACP | cytosol | 1.1.1.0 | GACE_RS03830 | -
11-methyl-3-hydroxy-dodecanoyl-ACP hydro-lyase | 11-methyl-3-hydroxy-dodecanoyl-ACP -> H2O + 11-methyl-trans-dodec-2-enoyl-ACP | cytosol | 4.2.1.0 | - | -
11-methyl-trans-dodec-2-enoyl-ACP:NAD+ oxidoreductase (A-specific) | NADH + H+ + 11-methyl-trans-dodec-2-enoyl-ACP -> NAD + 11-methyl-dodecanoyl-ACP | cytosol | 1.3.1.0 | - | -
11-methyl-dodecanoyl-ACP:malonyl-[acyl-carrier-protein] C-acyltransferase (decarboxylating) | Malonyl-acyl-carrierprotein- + 11-methyl-dodecanoyl-ACP -> CO2 + ACP + 13-methyl-3-oxo-tetra-decanoyl-ACP | cytosol | 2.3.1.0 | - | -
4-methyl-3-oxo-hexanoyl-ACP:NADP+ oxidoreductase | NADPH + H+ + 4-methyl-3-oxo-hexanoyl-ACP <-> NADP + 4-methyl-3-hydroxy-hexanoyl-ACP | cytosol | 1.1.1.0 | GACE_RS03830 | -
4-methyl-3-hydroxy-hexanoyl-ACP hydro-lyase | 4-methyl-3-hydroxy-hexanoyl-ACP -> H2O + 4-methyl-trans-hex-2-enoyl-ACP | cytosol | 4.2.1.0 | - | -
4-methyl-trans-hex-2-enoyl-ACP:NAD+ oxidoreductase (A-specific) | NADH + H+ + 4-methyl-trans-hex-2-enoyl-ACP -> NAD + 4-methyl-hexanoyl-ACP | cytosol | 1.3.1.0 | - | -
4-methyl-hexanoyl-ACP:malonyl-[acyl-carrier-protein] C-acyltransferase (decarboxylating) | Malonyl-acyl-carrierprotein- + 4-methyl-hexanoyl-ACP -> CO2 + ACP + 6-methyl-3-oxo-octanoyl-ACP | cytosol | 2.3.1.0 | - | -
6-methyl-3-oxo-octanoyl-ACP:NADP+ oxidoreductase | NADPH + H+ + 6-methyl-3-oxo-octanoyl-ACP <-> NADP + 6-methyl-3-hydroxy-octanoyl-ACP | cytosol | 1.1.1.0 | GACE_RS03830 | -
6-methyl-3-hydroxy-octanoyl-ACP hydro-lyase | 6-methyl-3-hydroxy-octanoyl-ACP -> H2O + 6-methyl-trans-oct-2-enoyl-ACP | cytosol | 4.2.1.0 | - | -
6-methyl-trans-oct-2-enoyl-ACP:NAD+ oxidoreductase (A-specific) | NADH + H+ + 6-methyl-trans-oct-2-enoyl-ACP -> NAD + 6-methyl-octanoyl-ACP | cytosol | 1.3.1.0 | - | -
6-methyl-octanoyl-ACP:malonyl-[acyl-carrier-protein] C-acyltransferase (decarboxylating) | Malonyl-acyl-carrierprotein- + 6-methyl-octanoyl-ACP -> CO2 + ACP + 8-methyl-3-oxo-decanoyl-ACP | cytosol | 2.3.1.0 | - | -
8-methyl-3-oxo-decanoyl-ACP:NADP+ oxidoreductase | NADPH + H+ + 8-methyl-3-oxo-decanoyl-ACP <-> NADP + 8-methyl-3-hydroxy-decanoyl-ACP | cytosol | 1.1.1.0 | GACE_RS03830 | -
8-methyl-3-hydroxy-decanoyl-ACP hydro-lyase | 8-methyl-3-hydroxy-decanoyl-ACP -> H2O + 8-methyl-trans-dec-2-enoyl-ACP | cytosol | 4.2.1.0 | - | -
8-methyl-trans-dec-2-enoyl-ACP:NAD+ oxidoreductase (A-specific) | NADH + H+ + 8-methyl-trans-dec-2-enoyl-ACP -> NAD + 8-methyl-decanoyl-ACP | cytosol | 1.3.1.0 | - | -
8-methyl-decanoyl-ACP:malonyl-[acyl-carrier-protein] C-acyltransferase (decarboxylating) | Malonyl-acyl-carrierprotein- + 8-methyl-decanoyl-ACP -> CO2 + ACP + 10-methyl-3-oxo-dodecanoyl-ACP | cytosol | 2.3.1.0 | - | -
10-methyl-3-oxo-dodecanoyl-ACP:NADP+ oxidoreductase | NADPH + H+ + 10-methyl-3-oxo-dodecanoyl-ACP <-> NADP + 10-methyl-3-hydroxy-dodecanoyl-ACP | cytosol | 1.1.1.0 | GACE_RS03830 | -
10-methyl-3-hydroxy-dodecanoyl-ACP hydro-lyase | 10-methyl-3-hydroxy-dodecanoyl-ACP -> H2O + 10-methyl-trans-dodec-2-enoyl-ACP | cytosol | 4.2.1.0 | - | -
10-methyl-trans-dodec-2-enoyl-ACP:NAD+ oxidoreductase (A-specific) | NADH + H+ + 10-methyl-trans-dodec-2-enoyl-ACP -> NAD + 10-methyl-dodecanoyl-ACP | cytosol | 1.3.1.0 | - | -
10-methyl-dodecanoyl-ACP:malonyl-[acyl-carrier-protein] C-acyltransferase (decarboxylating) | Malonyl-acyl-carrierprotein- + 10-methyl-dodecanoyl-ACP -> CO2 + ACP + 12-methyl-3-oxo-tetra-decanoyl-ACP | cytosol | 2.3.1.0 | - | -
12-methyl-3-oxo-tetra-decanoyl-ACP:NADP+ oxidoreductase | NADPH + H+ + 12-methyl-3-oxo-tetra-decanoyl-ACP <-> NADP + 12-methyl-3-hydroxy-tetra-decanoyl-ACP | cytosol | 1.1.1.0 | GACE_RS03830 | -
12-methyl-3-hydroxy-tetra-decanoyl-ACP hydro-lyase | 12-methyl-3-hydroxy-tetra-decanoyl-ACP -> H2O + 12-methyl-trans-tetra-dec-2-enoyl-ACP | cytosol | 4.2.1.0 | - | -
12-methyl-trans-tetra-dec-2-enoyl-ACP:NAD+ oxidoreductase (A-specific) | NADH + H+ + 12-methyl-trans-tetra-dec-2-enoyl-ACP -> NAD + 12-methyl-tetra-decanoyl-ACP | cytosol | 1.3.1.0 | - | -
12-methyl-tetra-decanoyl-ACP:malonyl-[acyl-carrier-protein] C-acyltransferase (decarboxylating) | Malonyl-acyl-carrierprotein- + 12-methyl-tetra-decanoyl-ACP -> CO2 + ACP + 14-methyl-3-oxo-hexa-decanoyl-ACP | cytosol | 2.3.1.0 | - | -
14-methyl-3-oxo-hexa-decanoyl-ACP:NADP+ oxidoreductase | NADPH + H+ + 14-methyl-3-oxo-hexa-decanoyl-ACP <-> NADP + 14-methyl-3-hydroxy-hexa-decanoyl-ACP | cytosol | 1.1.1.0 | GACE_RS03830 | -
14-methyl-3-hydroxy-hexa-decanoyl-ACP hydro-lyase | 14-methyl-3-hydroxy-hexa-decanoyl-ACP -> H2O + 14-methyl-trans-hexa-dec-2-enoyl-ACP | cytosol | 4.2.1.0 | - | -
14-methyl-trans-hexa-dec-2-enoyl-ACP:NAD+ oxidoreductase (A-specific) | NADH + H+ + 14-methyl-trans-hexa-dec-2-enoyl-ACP -> NAD + 14-methyl-hexa-decanoyl-ACP | cytosol | 1.3.1.0 | - | -
14-methyl-hexa-decanoyl-ACP:[acyl-carrier-protein] transferase | CoA + 2 H+ + 14-methyl-hexa-decanoyl-ACP -> fa12coa + ACP | cytosol | 2.3.1.0 | - | -
15-methyl-3-oxo-hexa-decanoyl-ACP:NADP+ oxidoreductase | NADPH + H+ + 15-methyl-3-oxo-hexa-decanoyl-ACP <-> NADP + 15-methyl-3-hydroxy-hexa-decanoyl-ACP | cytosol | 1.1.1.0 | GACE_RS03830 | -
15-methyl-3-hydroxy-hexa-decanoyl-ACP hydro-lyase | 15-methyl-3-hydroxy-hexa-decanoyl-ACP -> H2O + 15-methyl-trans-hexa-dec-2-enoyl-ACP | cytosol | 4.2.1.0 | - | -
15-methyl-trans-hexa-dec-2-enoyl-ACP:NAD+ oxidoreductase (A-specific) | NADH + H+ + 15-methyl-trans-hexa-dec-2-enoyl-ACP -> NAD + 15-methyl-hexa-decanoyl-ACP | cytosol | 1.3.1.0 | - | -
15-methyl-hexa-decanoyl-ACP:[acyl-carrier-protein] transferase | CoA + 2 H+ + 15-methyl-hexa-decanoyl-ACP -> fa11coa + ACP | cytosol | 2.3.1.0 | - | -